# Protein homeostasis > ubiquitin-proteasome system > ubiquitin-fold protein conjugation > MUB conjugation

Organism: Triticum turgidum
Source: MapMan bin assignment (PLAZA 5.0)

Protein homeostasis > ubiquitin-proteasome system > ubiquitin-fold protein conjugation > MUB conjugation > ubiquitin-fold protein (MUB) (6):
TRITD2Av1G171820, TRITD2Bv1G141990, TRITD6Av1G187510, TRITD6Bv1G176530, TRITD7Av1G059200, TRITD7Bv1G036440

Protein homeostasis > ubiquitin-proteasome system > ubiquitin-fold protein conjugation > MUB conjugation > conjugation E2 protein (17):
TRITD5Av1G129720, TRITD6Av1G017370, TRITD7Bv1G136310, TRITD3Av1G210450, TRITD2Av1G282150, TRITD5Bv1G108580, TRITD3Bv1G192280, TRITD3Bv1G138640, TRITD4Av1G181350, TRITD3Av1G158730, TRITD7Av1G184510, TRITD2Bv1G248750, TRITD6Bv1G024670, TRITD4Av1G182680, TRITD3Av1G266330, TRITD1Bv1G170320, TRITD1Av1G182640

Identifier: 19.2.2.5
Parent bin: Protein homeostasis > ubiquitin-proteasome system > ubiquitin-fold protein conjugation
Child terms with annotated genes: Protein homeostasis > ubiquitin-proteasome system > ubiquitin-fold protein conjugation > MUB conjugation > ubiquitin-fold protein (MUB) (6); Protein homeostasis > ubiquitin-proteasome system > ubiquitin-fold protein conjugation > MUB conjugation > conjugation E2 protein (17)
